Organism: Danio rerio

Receptors in cell-cell communication lists:
1. ITGA10_ITGB1: listed by CellChatDB; COLLAGEN signalling; ecm-receptor; KEGG: mmu04512
2. ITGA11_ITGB1: listed by CellChatDB; COLLAGEN signalling; ecm-receptor; KEGG: mmu04512
3. ITGA1_ITGB1: listed by CellChatDB; COLLAGEN signalling; ecm-receptor; KEGG: mmu04512
4. ITGA2_ITGB1: listed by CellChatDB; COLLAGEN signalling; ecm-receptor; KEGG: mmu04512
5. ITGA3_ITGB1: listed by CellChatDB; COLLAGEN signalling; ecm-receptor; KEGG: mmu04512
6. ITGA9_ITGB1: listed by CellChatDB; COLLAGEN signalling; ecm-receptor; KEGG: mmu04512
7. cd44a: listed by CellChatDB; COLLAGEN signalling; ecm-receptor; KEGG: mmu04512
8. cd44b: listed by CellChatDB; COLLAGEN signalling; ecm-receptor; KEGG: mmu04512
9. itgav+itgb8: listed by CellChatDB; COLLAGEN signalling; ecm-receptor; KEGG: mmu04512
10. sdc4: listed by CellChatDB; COLLAGEN signalling; ecm-receptor; KEGG: mmu04512

Ligand: col6a3